A KEGG organism pathway
Organism: Sardina pilchardus (sardine) (Eukaryotes > Animals > Fishes > other Teleostei)
The steps and any description are KEGG's general ones. This genome's genes are matched to them by orthology.

[Genes]
* fut8a (134067737): glycoprotein 6-alpha-L-fucosyltransferase [K00717; EC 2.4.1.68]
* fut8b (134097721): glycoprotein 6-alpha-L-fucosyltransferase [K00717; EC 2.4.1.68]
* b3gnt2b (134063677): N-acetyllactosaminide beta-1,3-N-acetylglucosaminyltransferase [K00741; EC 2.4.1.149]
* si:dkey-175m17.6 (134079732): N-acetyllactosaminide beta-1,3-N-acetylglucosaminyltransferase [K00741; EC 2.4.1.149]
* 134088204: N-acetyllactosaminide beta-1,3-N-acetylglucosaminyltransferase [K00741; EC 2.4.1.149]
* si:dkey-160o24.3 (134095717): N-acetyllactosaminide beta-1,3-N-acetylglucosaminyltransferase [K00741; EC 2.4.1.149]
* 134072486: CMP-N-acetylneuraminate-beta-galactosamide- alpha-2,3-sialyltransferase 1-like [K00780; EC 2.4.3.2, 2.4.3.4]
* st3gal3a (134102624): N-acetyllactosaminide alpha-2,3-sialyltransferase (sialyltransferase 6) [K00781; EC 2.4.3.6]
* 134062436: keratan sulfate 6-sulfotransferase 1 [K01022; EC 2.8.2.21]
* chst1 (134094248): keratan sulfate 6-sulfotransferase 1 [K01022; EC 2.8.2.21]
* si:ch73-62b13.1 (134094580): keratan sulfate 6-sulfotransferase 1 [K01022; EC 2.8.2.21]
* 134094703: keratan sulfate 6-sulfotransferase 1 [K01022; EC 2.8.2.21]
* 134094713: keratan sulfate 6-sulfotransferase 1 [K01022; EC 2.8.2.21]
* 134095681: keratan sulfate 6-sulfotransferase 1 [K01022; EC 2.8.2.21]
* st3gal2 (134094276): beta-galactoside alpha-2,3-sialyltransferase (sialyltransferase 4B) [K03368; EC 2.4.3.2, 2.4.3.4]
* chst2b (134066428): carbohydrate 6-sulfotransferase 2 [K04745; EC 2.8.2.-]
* chst2a (134074673): carbohydrate 6-sulfotransferase 2 [K04745; EC 2.8.2.-]
* b4galt2 (134074566): beta-1,4-galactosyltransferase 2 [K07967; EC 2.4.1.22, 2.4.1.90, 2.4.1.38, 2.4.1.-]
* si:dkey-199f5.8 (134082716): beta-1,4-galactosyltransferase 3 [K07968; EC 2.4.1.90, 2.4.1.38, 2.4.1.-]
* b4galt3 (134087256): beta-1,4-galactosyltransferase 3 [K07968; EC 2.4.1.90, 2.4.1.38, 2.4.1.-]
* b4galt4 (134080629): beta-1,4-galactosyltransferase 4 [K07969; EC 2.4.1.90, 2.4.1.275, 2.4.1.-]
* b3gnt7l (134088023): beta-1,3-N-acetylglucosaminyltransferase 7 [K09664; EC 2.4.1.-]
* b3gnt7 (134102725): beta-1,3-N-acetylglucosaminyltransferase 7 [K09664; EC 2.4.1.-]
* 134067946: carbohydrate 6-sulfotransferase 6 [K09671; EC 2.8.2.-]
* chst6 (134094343): carbohydrate 6-sulfotransferase 6 [K09671; EC 2.8.2.-]

Name of this pathway: Glycosaminoglycan biosynthesis - keratan sulfate - Sardina pilchardus (sardine)
KEGG pathway spil00533
Class: Metabolism > Glycan biosynthesis and metabolism
